Organism: Sequoiadendron giganteum
Source: MapMan bin assignment (PLAZA 5.0)

Genes assigned to this bin (2):
- SEGI_12343
- SEGI_29097

MapMan bin: Photosynthesis > calvin cycle > glyceraldehyde 3-phosphate dehydrogenase
Identifier: 1.2.3
Parent bin: Photosynthesis > calvin cycle
